Threonine biosynthesis in Sphingorhabdus SMR4y

Genome GCF_002218195.1 (Alphaproteobacteria); 2 of 3 orthologous groups present.

- SrkA, Homoserine kinase (COG2334; EC 2.7.1.39): SPHFLASMR4Y_RS00285 (WP_089131769.1, 319 aa), SPHFLASMR4Y_RS12720 (WP_089133879.1, 337 aa)
  L-homoserine + ATP = O-phospho-L-homoserine + ADP + H(+)
- ThrC, Threonine synthase (COG0498; EC 4.2.3.1): SPHFLASMR4Y_RS15050 (WP_089134274.1, 467 aa)
  O-phospho-L-homoserine + H2O = L-threonine + phosphate
Not found in this genome: ThrB (COG0083)
